A KEGG organism pathway
Organism: Psilocybe cubensis (magic mushroom) (Eukaryotes > Fungi > Basidiomycetes > Agaricomycetes)
The steps and any description are KEGG's general ones. This genome's genes are matched to them by orthology.
Only part of this genome's gene assignments is listed here.

## Genes
* JR316_0013143: Isocitrate dehydrogenase [NADP], mitochondrial [K00031; EC 1.1.1.42]
* JR316_0003024: Putative mitochondrial carnitine O-acetyltransferase [K00624; EC 2.3.1.7]
* JR316_0006127: Carnitine O-palmitoyltransferase 1, liver isoform [K00624; EC 2.3.1.7]
* JR316_0006800: Carnitine O-acetyltransferase, mitochondrial [K00624; EC 2.3.1.7]
* JR316_0008261: Alanine--glyoxylate aminotransferase 1 [K00830; EC 2.6.1.44, 2.6.1.45, 2.6.1.51]
* JR316_0008265: Alanine--glyoxylate aminotransferase 1 [K00830; EC 2.6.1.44, 2.6.1.45, 2.6.1.51]
* JR316_0005980: Alpha-methylacyl-CoA racemase [K01796; EC 5.1.99.4]
* JR316_0002946: Long-chain-fatty-acid--CoA ligase 2 [K01897; EC 6.2.1.3]
* JR316_0003634: Long chain acyl-CoA synthetase 6, peroxisomal [K01897; EC 6.2.1.3]
* JR316_0010340: Long-chain-fatty-acid--CoA ligase 2 [K01897; EC 6.2.1.3]
* JR316_0010719: Long-chain-fatty-acid--CoA ligase 2 [K01897; EC 6.2.1.3]
* JR316_0010720: Long-chain-fatty-acid--CoA ligase 2 [K01897; EC 6.2.1.3]
* JR316_0003858: NAD-capped RNA hydrolase [K03426; EC 3.6.1.22]
* JR316_0003553: catalase A [K03781; EC 1.11.1.6]
* JR316_0009857: catalase A [K03781; EC 1.11.1.6]
* JR316_0011499: Peroxisomal catalase [K03781; EC 1.11.1.6]
* JR316_0012823: Superoxide dismutase [Mn], mitochondrial [K04564; EC 1.15.1.1]
* JR316_0013148: Superoxide dismutase [Mn], mitochondrial [K04564; EC 1.15.1.1]
* JR316_0007011: Superoxide dismutase [Cu-Zn] [K04565; EC 1.15.1.1]
* JR316_0008480: 3-ketoacyl-CoA thiolase, peroxisomal [K07513; EC 2.3.1.16]
* JR316_0008519: 3-ketoacyl-CoA thiolase, peroxisomal [K07513; EC 2.3.1.16]
* JR316_0010913: Non-specific lipid-transfer protein [K08764; EC 2.3.1.176]
* JR316_0011292: Delta(3,5)-Delta(2,4)-dienoyl-CoA isomerase, mitochondrial [K12663; EC 5.3.3.21]
* JR316_0011337: Peroxisomal 2,4-dienoyl-CoA reductase SPS19 [K13237; EC 1.3.1.124]
* JR316_0011564: 3,2-trans-enoyl-CoA isomerase [K13239; EC 5.3.3.8]
* JR316_0001191: Peroxisomal membrane protein 4 [K13350]
* JR316_0005077: Peroxisomal nicotinamide adenine dinucleotide carrier [K13354]
* JR316_0000748: ATP-binding cassette sub-family D member 1 [K15628; EC 7.6.2.4]

This pathway is Peroxisome - Psilocybe cubensis (magic mushroom).
KEGG pathway pcub04146
Class: Cellular Processes > Transport and catabolism

Peroxisomes are essential organelles that play a key role in redox signalling and lipid homeostasis. They contribute to many crucial metabolic processes such as fatty acid oxidation, biosynthesis of ether lipids and free radical detoxification. The biogenesis of peroxisomes starts with the early peroxins PEX3, PEX16 and PEX19 and proceeds via several steps. The import of membrane proteins into peroxisomes needs PEX19 for recognition, targeting and insertion via docking at PEX3. Matrix proteins in the cytosol are recognized by peroxisomal targeting signals (PTS) and transported to the docking complex at the peroxisomal membrane. Peroxisomes' deficiencies lead to severe and often fatal inherited peroxisomal disorders (PD). PDs are usually classified in two groups. The first group is disorders of peroxisome biogenesis which include Zellweger syndrome, and the second group is single peroxisomal enzyme deficiencies.
